# Vreelandella titanicae RF40

Carbohydrate-active enzymes of this genome, by CAZy family (locus or protein name [GenBank protein]).
Taxonomy ID: 664683
Lineage: cellular organisms; Bacteria; Pseudomonadati; Pseudomonadota; Gammaproteobacteria; Oceanospirillales; Halomonadaceae; Vreelandella
Glycoside Hydrolases (GH) in 20 proteins; GlycosylTransferases (GT) in 43 proteins; Polysaccharide Lyases (PL) in 1 proteins; Carbohydrate Esterases (CE) in 2 proteins; Carbohydrate-Binding Modules (CBM) in 8 proteins

GH2 (1): ACK8HJ_02250 [XMH41004.1]
GH3 (1): ACK8HJ_19420 (NagZ) [XMH39523.1]
GH13 (3): ACK8HJ_24890 [XMH40562.1]; ACK8HJ_18070 [XMH39266.1]; ACK8HJ_18040 [XMH43013.1]
GH23 (2): ACK8HJ_23630 [XMH40316.1]; ACK8HJ_13875 (MltF) [XMH38483.1]
GH23+CBM50 (1): ACK8HJ_19975 [XMH39626.1]
GH31 (1): ACK8HJ_02270 [XMH41008.1]
GH43+CBM91 (1): ACK8HJ_12920 [XMH38307.1]
GH73 (1): ACK8HJ_07650 (FlgJ) [XMH42019.1]
GH103 (2): ACK8HJ_16890 [XMH39046.1]; ACK8HJ_18835 (MltB) [XMH39413.1]
GH104 (2): ACK8HJ_20080 [XMH39645.1]; ACK8HJ_21355 [XMH39885.1]
GH186 (2): ACK8HJ_04360 [XMH41408.1]; ACK8HJ_01205 [XMH40801.1]
GHnc (1): ACK8HJ_11845 [XMH42810.1]
GT2 (11): ACK8HJ_21905 [XMH39988.1]; ACK8HJ_21915 [XMH39990.1]; ACK8HJ_24445 [XMH40475.1]; ACK8HJ_04590 [XMH41451.1]; ACK8HJ_00100 [XMH40595.1]; ACK8HJ_21910 [XMH39989.1]; ACK8HJ_08040 [XMH42085.1]; ACK8HJ_06615 [XMH41822.1]; ACK8HJ_24465 [XMH40479.1]; ACK8HJ_21890 [XMH39985.1]; ACK8HJ_04355 (MdoH) [XMH41407.1]
GT2+GT2 (1): ACK8HJ_24455 [XMH40477.1]
GT4 (10): ACK8HJ_08045 [XMH42086.1]; ACK8HJ_16625 [XMH39000.1]; ACK8HJ_00055 [XMH40586.1]; ACK8HJ_00820 [XMH40728.1]; ACK8HJ_01235 [XMH40805.1]; ACK8HJ_06810 [XMH41861.1]; ACK8HJ_08035 [XMH42084.1]; ACK8HJ_21925 [XMH39992.1]; ACK8HJ_04050 [XMH41349.1]; ACK8HJ_00085 [XMH40592.1]
GT4+GT4 (1): ACK8HJ_00075 [XMH40590.1]
GT4+GT4+GT4 (1): ACK8HJ_24540 [XMH40494.1]
GT8 (1): ACK8HJ_08030 [XMH42083.1]
GT9 (4): ACK8HJ_00300 [XMH40633.1]; ACK8HJ_09365 [XMH42341.1]; ACK8HJ_08060 (WaaF) [XMH42089.1]; ACK8HJ_08015 [XMH42080.1]
GT19 (1): ACK8HJ_04700 (LpxB) [XMH41473.1]
GT28 (1): ACK8HJ_23325 (MurG) [XMH40257.1]
GT30 (1): ACK8HJ_08005 (WaaA) [XMH42078.1]
GT41 (1): ACK8HJ_13025 [XMH38328.1]
GT51 (2): ACK8HJ_14985 (MtgA) [XMH38691.1]; ACK8HJ_03690 [XMH41279.1]
GT81 (1): ACK8HJ_24950 [XMH40573.1]
GT84+GH189+GH94 (1): ACK8HJ_15220 [XMH38733.1]
GT107+GT107 (1): ACK8HJ_24365 [XMH40460.1]
GT119 (2): ACK8HJ_23330 (FtsW) [XMH40258.1]; ACK8HJ_18830 (RodA) [XMH39412.1]
GT121 (2): ACK8HJ_21985 [XMH40004.1]; ACK8HJ_08025 [XMH42082.1]
GTnc (1): ACK8HJ_24435 [XMH40473.1]
PL12 (1): ACK8HJ_24510 [XMH40488.1]
CE4 (1): ACK8HJ_14275 (PuuE) [XMH38552.1]
CE11 (1): ACK8HJ_23295 (LpxC) [XMH40252.1]
CBM35+CBM35+CBM35+CBM35+CBM35+CBM6+CBM6+CBM6+CBM6 (1): ACK8HJ_07390 [XMH41969.1]
CBM50 (2): ACK8HJ_23710 [XMH40331.1]; ACK8HJ_14830 [XMH38660.1]
CBM50+CBM50 (1): ACK8HJ_20830 [XMH43035.1]
CBM57+CBM57 (1): ACK8HJ_24290 [XMH40446.1]